Organism: Lonsdalea quercina. Proteins placed by automatic annotation (unreviewed entries).

Sub-pathway: CMP-3-deoxy-D-manno-octulosonate from 3-deoxy-D-manno-octulosonate and CTP
Step 1 of 1: 3-deoxy-manno-octulosonate cytidylyltransferase (EC 2.7.7.38). Genes: kdsB (SAMN02982996_01682, A0A1H4BGE0)
  3-deoxy-alpha-D-manno-oct-2-ulosonate + CTP = CMP-3-deoxy-beta-D-manno-octulosonate + diphosphate [RHEA:23448]

Pathway: CMP-3-deoxy-D-manno-octulosonate biosynthesis (nucleotide-sugar biosynthesis) in Lonsdalea quercina.
